Phosphatidylethanolamine biosynthesis in Alkalihalobacillus trypoxylicola

Class: Phospholipid metabolism. Proteins placed by automatic annotation (unreviewed entries).

Sub-pathway: phosphatidylethanolamine from CDP-diacylglycerol
Step 2 of 2: phosphatidylserine decarboxylase (EC 4.1.1.65). Genes: psd (AZF04_04230, A0A162E7U4)
  a 1,2-diacyl-sn-glycero-3-phospho-L-serine + H(+) = a 1,2-diacyl-sn-glycero-3-phosphoethanolamine + CO2 [RHEA:20828]
